Organism: Salibacterium qingdaonense. Proteins placed by automatic annotation (unreviewed entries).

Sub-pathway: NH(3) and pyruvate from L-alanine
Step 1 of 1: alanine dehydrogenase (EC 1.4.1.1). Genes: SAMN04488054_11231 (A0A1I4MJN0)
  L-alanine + NAD(+) + H2O = pyruvate + NH4(+) + NADH + H(+) [RHEA:18405]

Pathway: L-alanine degradation via dehydrogenase pathway (amino-acid degradation) in Salibacterium qingdaonense.
